Pathway: Porphyrin metabolism - Paenibacillus lentus
KEGG pathway plen00860
Organism: Paenibacillus lentus (Prokaryotes > Bacteria > Bacilli > Paenibacillus)
Genes are placed on KEGG's reference pathway by orthology. The organism may not use every step.
Class: Metabolism > Metabolism of cofactors and vitamins

Cobalamin biosynthesis, cobyrinate a,c-diamide => cobalamin (module M00122, complete in this genome)
(1) Cob(II)yrinate a,c diamide => Adenosyl cobyrinate a,c diamide. 2 ATP + 2 Cob(II)yrinate a,c diamide + [Reduced NADPH---hemoprotein reductase] <=> 2 Triphosphate + 2 Adenosyl cobyrinate a,c diamide + [Oxidized NADPH---hemoprotein reductase] (R12184, EC 2.5.1.17). Catalysed by cob(I)alamin adenosyltransferase: EIM92_20175.
(2) Adenosyl cobyrinate a,c diamide => Adenosyl cobyrinate hexaamide. Adenosyl cobyrinate a,c diamide + 4 L-Glutamine + 4 ATP + 4 H2O <=> Adenosyl cobyrinate hexaamide + 4 L-Glutamate + 4 Orthophosphate + 4 ADP (R05225, EC 6.3.5.10). Catalysed by adenosylcobyric acid synthase: EIM92_11605.
(3) Adenosyl cobyrinate hexaamide => Adenosyl cobinamide. ATP + Adenosyl cobyrinate hexaamide + (R)-1-Aminopropan-2-ol <=> ADP + Orthophosphate + Adenosyl cobinamide (R07302, EC 6.3.1.10). Catalysed by adenosylcobinamide-phosphate synthase: cobD (EIM92_20630).
(4) Adenosyl cobinamide => Adenosyl cobinamide phosphate. Adenosyl cobinamide + ATP <=> Adenosyl cobinamide phosphate + ADP (R05221, EC 2.7.1.156). Catalysed by adenosylcobinamide kinase / adenosylcobinamide-phosphate guanylyltransferase: EIM92_20590. Alternatively: Adenosyl cobinamide + GTP <=> Adenosyl cobinamide phosphate + GDP (R06558, EC 2.7.1.156). Catalysed by adenosylcobinamide kinase / adenosylcobinamide-phosphate guanylyltransferase: EIM92_20590.
* Alternative to steps 3-4: Adenosyl cobyrinate hexaamide => Adenosyl cobinamide phosphate. Adenosyl cobyrinate hexaamide + D-1-Aminopropan-2-ol O-phosphate + ATP <=> Adenosyl cobinamide phosphate + ADP + Orthophosphate (R06529, EC 6.3.1.10). Catalysed by adenosylcobinamide-phosphate synthase: cobD.
(5) Adenosyl cobinamide phosphate => Adenosine-GDP-cobinamide. Adenosyl cobinamide phosphate + GTP <=> Adenosine-GDP-cobinamide + Diphosphate (R05222, EC 2.7.7.62). Catalysed by adenosylcobinamide kinase / adenosylcobinamide-phosphate guanylyltransferase: EIM92_20590.
(6) New starting compound: Dimethylbenzimidazole => N1-(5-Phospho-alpha-D-ribosyl)-5,6-dimethylbenzimidazole. Nicotinate D-ribonucleotide + Dimethylbenzimidazole <=> Nicotinate + N1-(5-Phospho-alpha-D-ribosyl)-5,6-dimethylbenzimidazole + H+ (R04148, EC 2.4.2.21). Catalysed by nicotinate-nucleotide--dimethylbenzimidazole phosphoribosyltransferase: cobT (EIM92_20595).
(7) N1-(5-Phospho-alpha-D-ribosyl)-5,6-dimethylbenzimidazole => alpha-Ribazole. N1-(5-Phospho-alpha-D-ribosyl)-5,6-dimethylbenzimidazole + H2O <=> alpha-Ribazole + Orthophosphate (R04594, EC 3.1.3.73). Catalysed by alpha-ribazole phosphatase: EIM92_20625.
(8) Adenosine-GDP-cobinamide + alpha-Ribazole => Cobamide coenzyme. Cobamide coenzyme + GMP <=> Adenosine-GDP-cobinamide + alpha-Ribazole (R05223, EC 2.7.8.26). Catalysed by adenosylcobinamide-GDP ribazoletransferase: cobS (EIM92_20585).

Heme biosynthesis, bacteria, glutamyl-tRNA => coproporphyrin III => heme (module M00926, complete in this genome)
(1) L-Glutamyl-tRNA(Glu) => (S)-4-Amino-5-oxopentanoate. L-Glutamyl-tRNA(Glu) + NADPH + H+ <=> (S)-4-Amino-5-oxopentanoate + tRNA(Glu) + NADP+ (R04109, EC 1.2.1.70). Catalysed by glutamyl-tRNA reductase: EIM92_10115.
(2) (S)-4-Amino-5-oxopentanoate => 5-Aminolevulinate. 5-Aminolevulinate <=> (S)-4-Amino-5-oxopentanoate (R02272, EC 5.4.3.8). Catalysed by glutamate-1-semialdehyde 2,1-aminomutase: hemL (EIM92_10140), hemL (EIM92_01865), EIM92_00225.
(3) 5-Aminolevulinate => Porphobilinogen. 2 5-Aminolevulinate <=> Porphobilinogen + 2 H2O (R00036, EC 4.2.1.24). Catalysed by porphobilinogen synthase: hemB (EIM92_10135).
(4) Porphobilinogen => Hydroxymethylbilane. 4 Porphobilinogen + H2O <=> Hydroxymethylbilane + 4 Ammonia (R00084, EC 2.5.1.61). Catalysed by hydroxymethylbilane synthase: EIM92_10125.
(5) Hydroxymethylbilane => Uroporphyrinogen III. Hydroxymethylbilane <=> Uroporphyrinogen III + H2O (R03165, EC 4.2.1.75). Catalysed by uroporphyrinogen-III synthase: EIM92_06115; uroporphyrinogen III methyltransferase / synthase: cobA (EIM92_10130).
(6) Uroporphyrinogen III => Coproporphyrinogen III. Uroporphyrinogen III <=> Coproporphyrinogen III + 4 CO2 (R03197, EC 4.1.1.37). Catalysed by uroporphyrinogen decarboxylase: hemE (EIM92_19200).
(7) Coproporphyrinogen III => Coproporphyrin III. Coproporphyrinogen III + 3 Oxygen <=> Coproporphyrin III + 3 Hydrogen peroxide (R04178, EC 1.3.3.15). Catalysed by protoporphyrinogen/coproporphyrinogen III oxidase: hemG (EIM92_19190).
(8) Coproporphyrin III => Fe-coproporphyrin III. Fe-coproporphyrin III + 2 H+ <=> Coproporphyrin III + Fe2+ (R11329, EC 4.99.1.9). Catalysed by protoporphyrin/coproporphyrin ferrochelatase: EIM92_19195, EIM92_18300.
(9) Fe-coproporphyrin III => Heme. Fe-coproporphyrin III + 2 Hydrogen peroxide <=> Heme + 2 CO2 + 4 H2O (R11522, EC 1.3.98.5). Catalysed by hydrogen peroxide-dependent heme synthase: EIM92_08855.

Heme biosynthesis, plants and bacteria, glutamate => heme (module M00121, partly present)
(1) L-Glutamate => L-Glutamyl-tRNA(Glu). Reaction R05578. No gene is listed for this step.
(2) L-Glutamyl-tRNA(Glu) => (S)-4-Amino-5-oxopentanoate. Reaction R04109 (EIM92_10115), as in step 1 of module M00926.
(3) (S)-4-Amino-5-oxopentanoate => 5-Aminolevulinate. Reaction R02272 (hemL, EIM92_00225), as in step 2 of module M00926.
(4) 5-Aminolevulinate => Porphobilinogen. Reaction R00036 (hemB), as in step 3 of module M00926.
(5) Porphobilinogen => Hydroxymethylbilane. Reaction R00084 (EIM92_10125), as in step 4 of module M00926.
(6) Hydroxymethylbilane => Uroporphyrinogen III. Reaction R03165 (EIM92_06115, cobA), as in step 5 of module M00926.
(7) Uroporphyrinogen III => Coproporphyrinogen III. Reaction R03197 (hemE), as in step 6 of module M00926.
(8) Coproporphyrinogen III => Protoporphyrinogen IX. Reaction R03220 or R06895. No gene is listed for this step.
(9) Protoporphyrinogen IX => Protoporphyrin. Protoporphyrinogen IX + 3 Oxygen <=> Protoporphyrin + 3 Hydrogen peroxide (R03222, EC 1.3.3.4). Catalysed by protoporphyrinogen/coproporphyrinogen III oxidase: hemG.
(10) Protoporphyrin => Heme. Protoporphyrin + Fe2+ <=> Heme + 2 H+ (R00310, EC 4.98.1.1). Catalysed by protoporphyrin/coproporphyrin ferrochelatase: EIM92_19195, EIM92_18300.

Siroheme biosynthesis, glutamyl-tRNA => siroheme (module M00846, partly present)
(1) L-Glutamyl-tRNA(Glu) => (S)-4-Amino-5-oxopentanoate. Reaction R04109 (EIM92_10115), as in step 1 of module M00926.
(2) (S)-4-Amino-5-oxopentanoate => 5-Aminolevulinate. Reaction R02272 (hemL, EIM92_00225), as in step 2 of module M00926.
(3) 5-Aminolevulinate => Porphobilinogen. Reaction R00036 (hemB), as in step 3 of module M00926.
(4) Porphobilinogen => Hydroxymethylbilane. Reaction R00084 (EIM92_10125), as in step 4 of module M00926.
(5) Hydroxymethylbilane => Uroporphyrinogen III. Reaction R03165 (EIM92_06115, cobA), as in step 5 of module M00926.
(6) Uroporphyrinogen III => Precorrin 2. 2 S-Adenosyl-L-methionine + Uroporphyrinogen III <=> 2 S-Adenosyl-L-homocysteine + Precorrin 2 (R03194, EC 2.1.1.107). Catalysed by uroporphyrinogen III methyltransferase / synthase: cobA.
(7) Precorrin 2 => Sirohydrochlorin. Precorrin 2 + NAD+ <=> Sirohydrochlorin + NADH + H+ (R03947, EC 1.3.1.76). Catalysed by precorrin-2 dehydrogenase: EIM92_10120.
(8) Sirohydrochlorin => Siroheme. Reaction R02864. No gene is listed for this step.

Further reactions
* Cob(I)yrinate a,c diamide => Adenosyl cobyrinate a,c diamide. Cob(I)yrinate a,c diamide + ATP <=> Adenosyl cobyrinate a,c diamide + Triphosphate (R05220, EC 2.5.1.17). Catalysed by cob(I)alamin adenosyltransferase: EIM92_20175.
* Uroporphyrinogen I => Coproporphyrinogen I. Uroporphyrinogen I <=> Coproporphyrinogen I + 4 CO2 (R04972, EC 4.1.1.37). Catalysed by uroporphyrinogen decarboxylase: hemE.
* Heme => Heme O. Heme + H2O + trans,trans-Farnesyl diphosphate <=> Heme O + Diphosphate (R07411, EC 2.5.1.141). Catalysed by heme o synthase: EIM92_08645.
* Heme O => Heme A. Heme O + H2O + 2 Acceptor <=> Heme A + 2 Reduced acceptor (R07412, EC 1.17.99.9). Catalysed by heme a synthase: EIM92_08740.
* Heme => 5-Oxo-delta-bilirubin + Fe2+. Heme + 5 Reduced acceptor + 4 Oxygen <=> 5-Oxo-delta-bilirubin + Fe2+ + Formaldehyde + 5 Acceptor + 4 H2O (R10468, EC 1.14.99.48). Catalysed by heme oxygenase (staphylobilin-producing): EIM92_05810.
* Adenosyl cobinamide => Adenosyl cobyrinate hexaamide. Adenosyl cobyrinate hexaamide + (R)-1-Aminopropan-2-ol <=> Adenosyl cobinamide + H2O (R05226, EC 3.5.1.90). Catalysed by adenosylcobinamide hydrolase: EIM92_20635.
* Cob(I)alamin => Cobamide coenzyme. ATP + Cob(I)alamin <=> Triphosphate + Cobamide coenzyme (R01492, EC 2.5.1.17). Catalysed by cob(I)alamin adenosyltransferase: EIM92_20175.
* L-Threonine O-3-phosphate => D-1-Aminopropan-2-ol O-phosphate. L-Threonine O-3-phosphate <=> D-1-Aminopropan-2-ol O-phosphate + CO2 (R06530, EC 4.1.1.81). Catalysed by threonine-phosphate decarboxylase: EIM92_20640.
* Cobinamide => Adenosyl cobinamide. ATP + Cobinamide <=> Triphosphate + Adenosyl cobinamide (R07268, EC 2.5.1.17). Catalysed by cob(I)alamin adenosyltransferase: EIM92_20175.

Modules complete in this genome
* Cobalamin biosynthesis, cobyrinate a,c-diamide => cobalamin (M00122)
* Heme biosynthesis, bacteria, glutamyl-tRNA => coproporphyrin III => heme (M00926)
